Lanosterol biosynthesis in Lepidopterella palustris CBS 459.81

Class: Terpene metabolism. Proteins placed by automatic annotation (unreviewed entries).

Sub-pathway: lanosterol from farnesyl diphosphate
Step 1 of 3: squalene synthase (EC 2.5.1.21). Genes: K432DRAFT_6442 (A0A8E2DXA7)
  2 (2E,6E)-farnesyl diphosphate + NADH + H(+) = squalene + 2 diphosphate + NAD(+) [RHEA:32299]
  2 (2E,6E)-farnesyl diphosphate + NADPH + H(+) = squalene + 2 diphosphate + NADP(+) [RHEA:32295]
Step 2 of 3: squalene monooxygenase (EC 1.14.14.17). Genes: K432DRAFT_441197 (A0A8E2JHX9)
  squalene + reduced [NADPH--hemoprotein reductase] + O2 = (S)-2,3-epoxysqualene + oxidized [NADPH--hemoprotein reductase] + H2O + H(+) [RHEA:25282]
